One subsystem of 2029117.3 (emmamglass/ProbioticsAndWomensHealth), a genome-scale metabolic model of Vandammella animalimorsus: 20 reactions and 19 genes.
The model file names no subsystems; reactions are grouped by the subsystem or pathway that their identifiers have in BiGG, VMH, KEGG or MetaCyc, so a group may be only a fragment of its pathway.
The model names genes by KEGG entries, such as ack:C380_13205. These are probably homologs, not this organism's own genes.

1. glutathione-S-transferase, EC 2.5.1.18
   2,3-Epoxyaflatoxin B1 + GSH <-> Aflatoxin B1exo-8,9-epoxide-GSH  (cytosol)
   Genes: ack:C380_13205 or cste:H3L98_06925 or cthe:Chro_0852 or acin:CBP34_00950 or ack:C380_21795 or nzo:SAMEA4504057_1103 or nzo:SAMEA4504057_0471 or hco:LOKO_00186 or aav:Aave_4206 or hoh:Hoch_1299 or svc:STVA_02030 or hsi:BOX17_13615 or nci:NCTC10296_01118

2. 1,1-Dichloroethylene-Epoxide:Glutathione S-(Chloroepoxyethyl)Transferase [2-(S-Glutathionyl)Acetyl-Chloride-Forming], EC 2.5.1.18
   2,2-Dichlorooxirane + GSH <-> 2-(S-Glutathionyl)acetyl chloride + Cl- + H+  (cytosol)
   Genes: ack:C380_13205 or cste:H3L98_06925 or cthe:Chro_0852 or acin:CBP34_00950 or ack:C380_21795 or nzo:SAMEA4504057_1103 or nzo:SAMEA4504057_0471 or hco:LOKO_00186 or aav:Aave_4206 or hoh:Hoch_1299 or svc:STVA_02030 or hsi:BOX17_13615 or nci:NCTC10296_01118

3. Trichloroethene:Glutathione S-(1,2-Dichlorovinyl)Transferase, EC 2.5.1.18
   TCE + GSH <-> DCVG + H+ + Cl-  (cytosol)
   Genes: ack:C380_13205 or cste:H3L98_06925 or cthe:Chro_0852 or acin:CBP34_00950 or ack:C380_21795 or nzo:SAMEA4504057_1103 or nzo:SAMEA4504057_0471 or hco:LOKO_00186 or aav:Aave_4206 or hoh:Hoch_1299 or svc:STVA_02030 or hsi:BOX17_13615 or nci:NCTC10296_01118

4. 2-(S-Glutathionyl)Acetyl-Chloride:Glutathione 2-(S-Glutathionyl)Acetyltransferase, EC 2.5.1.18
   GSH + 2-(S-Glutathionyl)acetyl chloride <-> 2-(S-Glutathionyl)acetyl glutathione + H+ + Cl-  (cytosol)
   Genes: ack:C380_13205 or cste:H3L98_06925 or cthe:Chro_0852 or acin:CBP34_00950 or ack:C380_21795 or nzo:SAMEA4504057_1103 or nzo:SAMEA4504057_0471 or hco:LOKO_00186 or aav:Aave_4206 or hoh:Hoch_1299 or svc:STVA_02030 or hsi:BOX17_13615 or nci:NCTC10296_01118

5. Chloroacetyl-Chloride:Glutathione S-Chloroacetyltransferase, EC 2.5.1.18
   Chloroacetyl chloride + GSH <-> S-(2-Chloroacetyl)glutathione + H+ + Cl-  (cytosol)
   Genes: ack:C380_13205 or cste:H3L98_06925 or cthe:Chro_0852 or acin:CBP34_00950 or ack:C380_21795 or nzo:SAMEA4504057_1103 or nzo:SAMEA4504057_0471 or hco:LOKO_00186 or aav:Aave_4206 or hoh:Hoch_1299 or svc:STVA_02030 or hsi:BOX17_13615 or nci:NCTC10296_01118

6. 1-Nitro-5-Hydroxy-6-Glutathionyl-5,6-Dihydronaphthalene Glutathione-Lyase (Epoxide-Forming), EC 2.5.1.18
   1-Nitronaphthalene-5,6-oxide + GSH <-> 1-Nitro-5-hydroxy-6-glutathionyl-5,6-dihydronaphthalene  (cytosol)
   Genes: ack:C380_13205 or cste:H3L98_06925 or cthe:Chro_0852 or acin:CBP34_00950 or ack:C380_21795 or nzo:SAMEA4504057_1103 or nzo:SAMEA4504057_0471 or hco:LOKO_00186 or aav:Aave_4206 or hoh:Hoch_1299 or svc:STVA_02030 or hsi:BOX17_13615 or nci:NCTC10296_01118

7. 1-Nitro-7-Hydroxy-8-Glutathionyl-7,8-Dihydronaphthalene Glutathione-Lyase (Epoxide-Forming), EC 2.5.1.18
   1-Nitronaphthalene-7,8-oxide + GSH <-> 1-Nitro-7-hydroxy-8-glutathionyl-7,8-dihydronaphthalene  (cytosol)
   Genes: ack:C380_13205 or cste:H3L98_06925 or cthe:Chro_0852 or acin:CBP34_00950 or ack:C380_21795 or nzo:SAMEA4504057_1103 or nzo:SAMEA4504057_0471 or hco:LOKO_00186 or aav:Aave_4206 or hoh:Hoch_1299 or svc:STVA_02030 or hsi:BOX17_13615 or nci:NCTC10296_01118

8. 2,3-Dihydro-2-S-Glutathionyl-3-Hydroxy Bromobenzene Glutathione-Lyase (Epoxide-Forming), EC 2.5.1.18
   Bromobenzene-2,3-oxide + GSH <-> 2,3-Dihydro-2-S-glutathionyl-3-hydroxy bromobenzene  (cytosol)
   Genes: ack:C380_13205 or cste:H3L98_06925 or cthe:Chro_0852 or acin:CBP34_00950 or ack:C380_21795 or nzo:SAMEA4504057_1103 or nzo:SAMEA4504057_0471 or hco:LOKO_00186 or aav:Aave_4206 or hoh:Hoch_1299 or svc:STVA_02030 or hsi:BOX17_13615 or nci:NCTC10296_01118

9. 7,8-dihydro-7-hydroxy-8-S-glutathionyl-benzo[a]pyrene hydrolase, EC 2.5.1.18
   Benzo[a]pyrene-cis-7,8-dihydrodiol + GSH <-> 7,8-Dihydro-7-hydroxy-8-S-glutathionyl-benzo[a]pyrene + H2O  (cytosol)
   Genes: ack:C380_13205 or cste:H3L98_06925 or cthe:Chro_0852 or acin:CBP34_00950 or ack:C380_21795 or nzo:SAMEA4504057_1103 or nzo:SAMEA4504057_0471 or hco:LOKO_00186 or aav:Aave_4206 or hoh:Hoch_1299 or svc:STVA_02030 or hsi:BOX17_13615 or nci:NCTC10296_01118

10. (1S)-Hydroxy-(2S)-Glutathionyl-1,2-Dihydronaphthalene Glutathione-Lyase (Epoxide-Forming), EC 2.5.1.18
   (1S,2R)-Naphthalene epoxide + GSH <-> (1S)-Hydroxy-(2S)-glutathionyl-1,2-dihydronaphthalene  (cytosol)
   Genes: ack:C380_13205 or cste:H3L98_06925 or cthe:Chro_0852 or acin:CBP34_00950 or ack:C380_21795 or nzo:SAMEA4504057_1103 or nzo:SAMEA4504057_0471 or hco:LOKO_00186 or aav:Aave_4206 or hoh:Hoch_1299 or svc:STVA_02030 or hsi:BOX17_13615 or nci:NCTC10296_01118

11. S-(2,2-Dichloro-1-Hydroxy)Ethyl-Glutathione 2,2-Dichloroacetaldehyde-Lyase (Glutathione-Forming), EC 2.5.1.18
   2,2-Dichloroacetaldehyde + GSH <-> S-(2,2-Dichloro-1-hydroxy)ethyl glutathione  (cytosol)
   Genes: ack:C380_13205 or cste:H3L98_06925 or cthe:Chro_0852 or acin:CBP34_00950 or ack:C380_21795 or nzo:SAMEA4504057_1103 or nzo:SAMEA4504057_0471 or hco:LOKO_00186 or aav:Aave_4206 or hoh:Hoch_1299 or svc:STVA_02030 or hsi:BOX17_13615 or nci:NCTC10296_01118

12. 4,5-Dihydro-4-Hydroxy-5-S-Glutathionyl-Benzo[A]Pyrene Glutathione-Lyase (Epoxide-Forming), EC 2.5.1.18
   Benzo[a]pyrene-4,5-oxide + GSH <-> 4,5-Dihydro-4-hydroxy-5-S-glutathionyl-benzo[a]pyrene  (cytosol)
   Genes: ack:C380_13205 or cste:H3L98_06925 or cthe:Chro_0852 or acin:CBP34_00950 or ack:C380_21795 or nzo:SAMEA4504057_1103 or nzo:SAMEA4504057_0471 or hco:LOKO_00186 or aav:Aave_4206 or hoh:Hoch_1299 or svc:STVA_02030 or hsi:BOX17_13615 or nci:NCTC10296_01118

13. 2-Bromoacetaldehyde:Glutathione S-(Formylmethyl)Transferase, EC 2.5.1.18
   2-Bromoacetaldehyde + GSH <-> HBr + S-(Formylmethyl)glutathione + H+  (cytosol)
   Genes: ack:C380_13205 or cste:H3L98_06925 or cthe:Chro_0852 or acin:CBP34_00950 or ack:C380_21795 or nzo:SAMEA4504057_1103 or nzo:SAMEA4504057_0471 or hco:LOKO_00186 or aav:Aave_4206 or hoh:Hoch_1299 or svc:STVA_02030 or hsi:BOX17_13615 or nci:NCTC10296_01118

14. 1,2-Dibromoethane:Glutathione Ethylenetransferase, EC 2.5.1.18
   1,2-Dibromoethane + GSH <-> Glutathione episulfonium ion + H+ + 2 HBr  (cytosol)
   Genes: ack:C380_13205 or cste:H3L98_06925 or cthe:Chro_0852 or acin:CBP34_00950 or ack:C380_21795 or nzo:SAMEA4504057_1103 or nzo:SAMEA4504057_0471 or hco:LOKO_00186 or aav:Aave_4206 or hoh:Hoch_1299 or svc:STVA_02030 or hsi:BOX17_13615 or nci:NCTC10296_01118

15. (1R)-Glutathionyl-(2R)-Hydroxy-1,2-Dihydronaphthalene Glutathione-Lyase (Epoxide-Forming), EC 2.5.1.18
   GSH + (1S,2R)-Naphthalene epoxide <-> (1R)-Glutathionyl-(2R)-hydroxy-1,2-dihydronaphthalene  (cytosol)
   Genes: ack:C380_13205 or cste:H3L98_06925 or cthe:Chro_0852 or acin:CBP34_00950 or ack:C380_21795 or nzo:SAMEA4504057_1103 or nzo:SAMEA4504057_0471 or hco:LOKO_00186 or aav:Aave_4206 or hoh:Hoch_1299 or svc:STVA_02030 or hsi:BOX17_13615 or nci:NCTC10296_01118

16. 3,4-Dihydro-3-Hydroxy-4-S-Glutathionyl Bromobenzene Glutathione-Lyase (Epoxide-Forming), EC 2.5.1.18
   Bromobenzene-3,4-oxide + GSH <-> 3,4-Dihydro-3-hydroxy-4-S-glutathionyl bromobenzene  (cytosol)
   Genes: ack:C380_13205 or cste:H3L98_06925 or cthe:Chro_0852 or acin:CBP34_00950 or ack:C380_21795 or nzo:SAMEA4504057_1103 or nzo:SAMEA4504057_0471 or hco:LOKO_00186 or aav:Aave_4206 or hoh:Hoch_1299 or svc:STVA_02030 or hsi:BOX17_13615 or nci:NCTC10296_01118

17. 1-Nitro-5-Glutathionyl-6-Hydroxy-5,6-Dihydronaphthalene Glutathione-Lyase (Epoxide-Forming), EC 2.5.1.18
   GSH + 1-Nitronaphthalene-5,6-oxide <-> 1-Nitro-5-glutathionyl-6-hydroxy-5,6-dihydronaphthalene  (cytosol)
   Genes: ack:C380_13205 or cste:H3L98_06925 or cthe:Chro_0852 or acin:CBP34_00950 or ack:C380_21795 or nzo:SAMEA4504057_1103 or nzo:SAMEA4504057_0471 or hco:LOKO_00186 or aav:Aave_4206 or hoh:Hoch_1299 or svc:STVA_02030 or hsi:BOX17_13615 or nci:NCTC10296_01118

18. (1R)-Hydroxy-(2R)-Glutathionyl-1,2-Dihydronaphthalene Glutathione-Lyase (Epoxide-Forming), EC 2.5.1.18
   (1R,2S)-Naphthalene epoxide + GSH <-> (1R)-Hydroxy-(2R)-glutathionyl-1,2-dihydronaphthalene  (cytosol)
   Genes: ack:C380_13205 or cste:H3L98_06925 or cthe:Chro_0852 or acin:CBP34_00950 or ack:C380_21795 or nzo:SAMEA4504057_1103 or nzo:SAMEA4504057_0471 or hco:LOKO_00186 or aav:Aave_4206 or hoh:Hoch_1299 or svc:STVA_02030 or hsi:BOX17_13615 or nci:NCTC10296_01118

19. 1-Nitro-7-Glutathionyl-8-Hydroxy-7,8-Dihydronaphthalene Glutathione-Lyase (Epoxide-Forming), EC 2.5.1.18
   GSH + 1-Nitronaphthalene-7,8-oxide <-> 1-Nitro-7-glutathionyl-8-hydroxy-7,8-dihydronaphthalene  (cytosol)
   Genes: ack:C380_13205 or cste:H3L98_06925 or cthe:Chro_0852 or acin:CBP34_00950 or ack:C380_21795 or nzo:SAMEA4504057_1103 or nzo:SAMEA4504057_0471 or hco:LOKO_00186 or aav:Aave_4206 or hoh:Hoch_1299 or svc:STVA_02030 or hsi:BOX17_13615 or nci:NCTC10296_01118

20. Trichloroethanol:NAD+ oxidoreductase, EC 1.1.1.1
   Chloral hydrate + NADH + H+ <-> Trichloroethanol + H2O + NAD  (cytosol)
   Genes: bxe:Bxe_B2518 or reh:H16_B1699 or rle:RL2813 or bpe:BP0777 or pact:CA264_20025 or dac:Daci_2414

Subsystem: Metabolism of xenobiotics by cytochrome P450